Organism: Salirhabdus euzebyi. Proteins placed by automatic annotation (unreviewed entries).

Sub-pathway: UDP from UMP (UMPK route)
Step 1 of 1: UMP kinase (EC 2.7.4.22). Genes: pyrH (HNQ94_001339, A0A841Q3D0)
  UMP + ATP = UDP + ADP [RHEA:24400]

Sub-pathway: CTP from UDP
Step 2 of 2: CTP synthase (glutamine hydrolyzing) (EC 6.3.4.2). Genes: pyrG (HNQ94_002373, A0A841Q6J0)
  UTP + L-glutamine + ATP + H2O = CTP + L-glutamate + ADP + phosphate + 2 H(+) [RHEA:26426]
  L-glutamine + H2O = L-glutamate + NH4(+) [RHEA:15889]
  UTP + NH4(+) + ATP = CTP + ADP + phosphate + 2 H(+) [RHEA:16597]

Pathway: CTP biosynthesis via de novo pathway (pyrimidine metabolism) in Salirhabdus euzebyi.
